External stimuli response > pathogen > pattern-triggered immunity (PTI) network > bacterial elicitor response > FLS2-BAK1 flagellin receptor complex > co-receptor kinase component (BAK1)
Durio zibethinus, MapMan bin assignment (PLAZA 5.0)

Identifier: 26.9.1.1.1.2
Parent bin: External stimuli response > pathogen > pattern-triggered immunity (PTI) network > bacterial elicitor response > FLS2-BAK1 flagellin receptor complex

Genes assigned to this bin (8):
- Duzib116G0182
- Duzib116G0734
- Duzib132G0020
- Duzib132G0540
- Duzib132G1213
- Duzib177G1196
- Duzib211G0036
- Duzib248G0004
